pentose phosphate pathway (oxidative branch) I

Organism: Fragaria vesca subsp. Vesca
Source: Fvesca_vescaCyc enzyme list, placed on PMN pathways by enzyme name (computationally predicted pathway/genome database)

Steps:
1. D-glucopyranose 6-phosphate + NADP+ => 6-phospho D-glucono-1,5-lactone + NADPH + H+ (EC 1.1.1.49; GLU6PDEHYDROG-RXN)
   enzyme: NADP+-dependent glucose-6-phosphate dehydrogenase, encoded by FvH4_6g40584, FvH4_6g40710, FvH4_6g52720, FvH4_7g28030, FvH4_3g44040, FvH4_7g32861, FvH4_4g23350, FvH4_4g25990, FvH4_4g28500, FvH4_5g28230, FvH4_6g08110, FvH4_2g05471
2. 6-phospho D-glucono-1,5-lactone + H2O => H+ + D-gluconate 6-phosphate (EC 3.1.1.31; 6PGLUCONOLACT-RXN)
   enzyme: 6-phosphogluconolactonase, encoded by FvH4_7g32550, FvH4_4g29730
3. D-gluconate 6-phosphate + NADP+ => D-ribulose 5-phosphate + CO2 + NADPH (EC 1.1.1.44; RXN-9952)
   enzyme: 6-phosphogluconate dehydrogenase, decarboxylating, encoded by FvH4_2g20410, FvH4_6g45960, FvH4_4g04350, FvH4_4g04820, FvH4_4g22091, FvH4_6g03960, FvH4_1g18580, FvH4_1g26372

Genes (22): FvH4_6g40584, FvH4_6g40710, FvH4_6g52720, FvH4_7g28030, FvH4_3g44040, FvH4_7g32861, FvH4_4g23350, FvH4_4g25990, FvH4_4g28500, FvH4_5g28230, FvH4_6g08110, FvH4_2g05471, FvH4_7g32550, FvH4_4g29730, FvH4_2g20410, FvH4_6g45960, FvH4_4g04350, FvH4_4g04820, FvH4_4g22091, FvH4_6g03960, FvH4_1g18580, FvH4_1g26372

Identifier: OXIDATIVEPENT-PWY
Pathway class: Pentose Phosphate Pathways
Part of: pentose phosphate pathway
Linked pathways: D-ribulose 5-phosphate -> pentose phosphate pathway (non-oxidative branch); D-gluconate 6-phosphate -> Entner-Doudoroff shunt
Evidence in the reference record: experimental

Summary (from the reference record of this pathway):
General Information: The pentose phosphate pathway is an alternative way of oxidizing glucose. This oxidation is coupled with NADPH synthesis. The pathway has two primary reaction sequences: the pentose phosphate pathway (oxidative branch) I and the pentose phosphate pathway (non-oxidative branch). In the former (the branch represented here), β-D-glucose 6-phosphate is oxidized to D-ribulose 5-phosphate; this step is the source of reducing equivalents for biosynthesis reactions in the shape of NADPH. The subsequent non-oxidative portion represents a series of transaldolase and transketolase reactions, in which D-ribulose 5-phosphate is converted into β-D-fructofuranose 6-phosphate and D-glyceraldehyde 3-phosphate. As a result this pathway is a source of reducing power and is also important for the conversion of hexoses to pentoses. This pathway is usually understood to be cytosolic. However, it was shown in spinach that the complete set of pentose phosphate pathway enzymes could be found in the chloroplasts of leaf cells, whereas only enzymes covering the first two steps of the pathway could be found in the cytosol [PMID 12228497].
